L-isoleucine biosynthesis in Mycobacterium bohemicum

Class: Amino-acid biosynthesis. Proteins placed by automatic annotation (unreviewed entries).

Sub-pathway: 2-oxobutanoate from L-threonine
Step 1 of 1: threonine ammonia-lyase (EC 4.3.1.19). Genes: ilvA (AWB93_08250, A0A1X1R6M1)
  L-threonine = 2-oxobutanoate + NH4(+) [RHEA:22108]

Sub-pathway: L-isoleucine from 2-oxobutanoate
Step 1 of 4: acetolactate synthase (EC 2.2.1.6). Genes: AWB93_21125 (A0A1X1QYB1), AWB93_19265 (A0A1X1QZG6), AWB93_18350 (A0A1X1R0A0), AWB93_11860 (A0A1X1R466), AWB93_10275 (A0A1X1R680), AWB93_10280 (A0A1X1R6J4), AWB93_08470 (A0A1X1R6R2), AWB93_05110 (A0A1X1RAJ4), AWB93_02570 (A0A1X1RBV7)
  2 pyruvate + H(+) = (2S)-2-acetolactate + CO2 [RHEA:25249]
Step 2 of 4: ketol-acid reductoisomerase (NADP(+)) (EC 1.1.1.86); ketol-acid reductoisomerase [NAD(P)(+)] (EC 1.1.1.383). Genes: ilvC (AWB93_10285, A0A1X1R646)
  (2R)-2,3-dihydroxy-3-methylbutanoate + NADP(+) = (2S)-2-acetolactate + NADPH + H(+) [RHEA:22068]
  (2R,3R)-2,3-dihydroxy-3-methylpentanoate + NADP(+) = (S)-2-ethyl-2-hydroxy-3-oxobutanoate + NADPH + H(+) [RHEA:13493]
Step 3 of 4: dihydroxy-acid dehydratase (EC 4.2.1.9). Genes: ilvD (AWB93_04465, A0A1X1RA36)
  (2R)-2,3-dihydroxy-3-methylbutanoate = 3-methyl-2-oxobutanoate + H2O [RHEA:24809]
  (2R,3R)-2,3-dihydroxy-3-methylpentanoate = (S)-3-methyl-2-oxopentanoate + H2O [RHEA:27694]
Step 4 of 4: branched-chain-amino-acid transaminase (EC 2.6.1.42). Genes: AWB93_18715 (A0A1X1QZW6)
  L-leucine + 2-oxoglutarate = 4-methyl-2-oxopentanoate + L-glutamate [RHEA:18321]
  L-valine + 2-oxoglutarate = 3-methyl-2-oxobutanoate + L-glutamate [RHEA:24813]
  L-isoleucine + 2-oxoglutarate = (S)-3-methyl-2-oxopentanoate + L-glutamate [RHEA:24801]
